# maker-scaffold08294-augustus-gene-0.4 targets

Organism: Castanea mollissima
Source: PlantRegMap

Genes with the motif in their promoter (1718):
augustus_masked-scaffold00002-abinit-gene-1.7, augustus_masked-scaffold00009-abinit-gene-1.2, augustus_masked-scaffold00028-abinit-gene-0.10, augustus_masked-scaffold00140-abinit-gene-0.8, augustus_masked-scaffold00204-abinit-gene-0.0, augustus_masked-scaffold00311-abinit-gene-0.2, augustus_masked-scaffold00466-abinit-gene-0.9, augustus_masked-scaffold00657-abinit-gene-0.12, augustus_masked-scaffold00714-abinit-gene-0.10, augustus_masked-scaffold00822-abinit-gene-0.11, augustus_masked-scaffold00902-abinit-gene-0.15, augustus_masked-scaffold01064-abinit-gene-0.1, augustus_masked-scaffold01082-abinit-gene-0.9, augustus_masked-scaffold01096-abinit-gene-0.12, augustus_masked-scaffold01124-abinit-gene-0.5, augustus_masked-scaffold01138-abinit-gene-0.3, augustus_masked-scaffold01394-abinit-gene-0.9, augustus_masked-scaffold01447-abinit-gene-0.2, augustus_masked-scaffold01840-abinit-gene-0.11, augustus_masked-scaffold01908-abinit-gene-0.5, augustus_masked-scaffold01945-abinit-gene-0.4, augustus_masked-scaffold01972-abinit-gene-0.2, augustus_masked-scaffold02007-abinit-gene-0.4, augustus_masked-scaffold02151-abinit-gene-0.4, augustus_masked-scaffold02259-abinit-gene-0.4,
augustus_masked-scaffold02362-abinit-gene-0.10, augustus_masked-scaffold02423-abinit-gene-0.4, augustus_masked-scaffold02532-abinit-gene-0.4, augustus_masked-scaffold02611-abinit-gene-0.0, augustus_masked-scaffold02698-abinit-gene-0.2, augustus_masked-scaffold02715-abinit-gene-0.5, augustus_masked-scaffold02957-abinit-gene-0.2, augustus_masked-scaffold03163-abinit-gene-0.1, augustus_masked-scaffold03536-abinit-gene-0.1, augustus_masked-scaffold03722-abinit-gene-0.4, augustus_masked-scaffold04062-abinit-gene-0.1, augustus_masked-scaffold04814-abinit-gene-0.1, augustus_masked-scaffold04905-abinit-gene-0.3, augustus_masked-scaffold05042-abinit-gene-0.1, augustus_masked-scaffold05074-abinit-gene-0.1, augustus_masked-scaffold05115-abinit-gene-0.0, augustus_masked-scaffold05173-abinit-gene-0.2, augustus_masked-scaffold05407-abinit-gene-0.6, augustus_masked-scaffold05538-abinit-gene-0.1, augustus_masked-scaffold05591-abinit-gene-0.5, augustus_masked-scaffold05895-abinit-gene-0.0, augustus_masked-scaffold05912-abinit-gene-0.3, augustus_masked-scaffold06103-abinit-gene-0.0, augustus_masked-scaffold06202-abinit-gene-0.3, augustus_masked-scaffold06851-abinit-gene-0.3,
augustus_masked-scaffold06884-abinit-gene-0.3, augustus_masked-scaffold07236-abinit-gene-0.3, augustus_masked-scaffold07743-abinit-gene-0.2, augustus_masked-scaffold07788-abinit-gene-0.2, augustus_masked-scaffold07854-abinit-gene-0.6, augustus_masked-scaffold07864-abinit-gene-0.10, augustus_masked-scaffold08088-abinit-gene-0.0, augustus_masked-scaffold08127-abinit-gene-0.2, augustus_masked-scaffold08444-abinit-gene-0.2, augustus_masked-scaffold08676-abinit-gene-0.3, augustus_masked-scaffold08857-abinit-gene-0.5, augustus_masked-scaffold08857-abinit-gene-0.6, augustus_masked-scaffold08962-abinit-gene-0.1, augustus_masked-scaffold09694-abinit-gene-0.2, augustus_masked-scaffold09721-abinit-gene-0.1, augustus_masked-scaffold09890-abinit-gene-0.0, augustus_masked-scaffold10284-abinit-gene-0.3, augustus_masked-scaffold10386-abinit-gene-0.0, augustus_masked-scaffold10628-abinit-gene-0.1, augustus_masked-scaffold11320-abinit-gene-0.4, augustus_masked-scaffold11349-abinit-gene-0.5, augustus_masked-scaffold11778-abinit-gene-0.1, augustus_masked-scaffold11946-abinit-gene-0.4, augustus_masked-scaffold11954-abinit-gene-0.3, augustus_masked-scaffold11976-abinit-gene-0.2,
augustus_masked-scaffold12889-abinit-gene-0.2, augustus_masked-scaffold13034-abinit-gene-0.3, augustus_masked-scaffold13587-abinit-gene-0.0, augustus_masked-scaffold14308-abinit-gene-0.0, augustus_masked-scaffold14588-abinit-gene-0.1, augustus_masked-scaffold15588-abinit-gene-0.0, augustus_masked-scaffold16528-abinit-gene-0.0, augustus_masked-scaffold17240-abinit-gene-0.0, augustus_masked-scaffold18905-abinit-gene-0.0, augustus_masked-scaffold19803-abinit-gene-0.1, augustus_masked-scaffold21013-abinit-gene-0.0, augustus_masked-scaffold21631-abinit-gene-0.0, augustus_masked-scaffold21895-abinit-gene-0.0, augustus_masked-scaffold22434-abinit-gene-0.0, augustus_masked-scaffold23310-abinit-gene-0.0, augustus_masked-scaffold24913-abinit-gene-0.0, augustus_masked-scaffold27143-abinit-gene-0.0, augustus_masked-scaffold28644-abinit-gene-0.0, augustus_masked-scaffold28852-abinit-gene-0.0, augustus_masked-scaffold32825-abinit-gene-0.0, augustus_masked-scaffold33861-abinit-gene-0.0, augustus_masked-scaffold35428-abinit-gene-0.0, augustus_masked-scaffold35983-abinit-gene-0.0, augustus_masked-scaffold37528-abinit-gene-0.0, g10069,
g10070, g10071, g10081, g10137, g10167, g10169, g10217, g1053, g10651, g1066, g1068, g10687, g1069, g10923, g10926, g10951, g11140, g11174, g1118, g11224, g11274, g1129, g11394, g11423, g11437,
g11444, g11459, g11586, g11618, g11619, g11652, g11771, g11773, g11790, g11791, g11792, g11811, g11814, g12056, g12178, g12405, g12614, g1263, g1290, g12904, g1292, g1293, g1294, g1299, g1300,
g13009, g13010, g13136, g13149, g13165, g13199, g13227, g13301, g13302, g13354, g13362, g13380, g13432, g1346, g13467, g13501, g13516, g13581, g13620, g13691, g13811, g13814, g13908, g13911, g13941,
g13996, g14010, g14018, g14038, g14089, g14097, g1410, g14216, g14287, g1436, g14388, g14520, g14604, g14793, g14796, g14806, g14810, g14839, g14888, g14907, g14908, g15039, g1505, g15317, g15353,
g15398, g15399, g15411, g15417, g15461, g15462, g15463, g15694, g15717, g16008, g16105, g16141, g16296, g16298, g16319, g16320, g16410, g16506, g16537, g16569, g16712, g16782, g16833, g16864, g16866,
g1691, g17041, g17157, g17196, g17243, g17443, g17515, g17531, g17552, g17793, g17812, g17838, g18067, g18068, g18178, g18195, g18335, g18374, g18405, g18406, g18407, g18470, g18676, g18735, g18819,
g18871, g18908, g18954, g19148, g19172, g19203, g19244, g19247, g19248, g19257, g19297, g19340, g19341, g19368, g19381, g19382, g19431, g19497, g19517, g19571, g19667, g19690, g198, g19837, g20015,
g20049, g20095, g20096, g20159, g20237, g20280, g20281, g20288, g20289, g20294, g20295, g20429, g20619, g20637, g20673, g20674, g20680, g20812, g20813, g20833, g20874, g20971, g20975, g20976, g20979,
g2103, g2108, g2109, g2114, g21193, g21196, g21262, g21297, g21311, g21323, g21378, g21421, g21428, g21540, g21603, g21621, g21645, g21735, g21754, g21766, g21777, g21808, g21851, g21852, g21866,
g21867, g21868, g22000, g22022, g22023, g22024, g22083, g22133, g22134, g22218, g22259, g22327, g22406, g2247, g22470, g22594, g22657, g22682, g22683, g22966, g22968, g2297, g23047, g23049, g23084,
g23181, g23216, g23232, g23233, g23286, g23318, g2337, g23429, g23474, g23639, g23646, g23708, g23751, g23798, g23833, g23885, g23998, g2403, g24244, g24286, g24313, g24375, g24403, g24418, g24432,
g24467, g24585, g24614, g24650, g24658, g24809, g2481, g24842, g2485, g24942, g24954, g25275, g25329, g25398, g25450, g25477, g25564, g25600, g25601, g25613, g25793, g25852, g25894, g25907, g26144,
g26429, g26430, g26534, g26589, g26645, g26729, g2680, g26878, g26955, g27153, g27156, g27198, g2722, g2726, g27462, g2763, g27747, g27837, g27839, g27948, g27949, g27969, g28053, g28055, g28072,
g28083, g28143, g28144, g28167, g28200, g28217, g28225, g28226, g28228, g28256, g28336, g28375, g28378, g28417, g28427, g28586, g28587, g28588, g2870, g28829, g28830, g28844, g28845, g28973, g28975,
g28988, g28989, g29008, g29065, g29167, g2917, g29201, g29202, g29206, g29207, g2922, g29331, g29435, g29560, g29566, g29691, g29692, g29747, g29752, g29762, g29765, g29778, g29856, g29957, g29958,
g29959, g30205, g30251, g3028, g30438, g30526, g30528, g30596, g30655, g30674, g30675, g3073, g30858, g30860, g30922, g30948, g30956, g30957, g311, g31129, g31274, g31275, g31278, g31284, g31344,
g31365, g31386, g31440, g31441, g31448, g31520, g3155, g31552, g31555, g31635, g31843, g31896, g32014, g32030, g32126, g32161, g32177, g32251, g32308, g3235, g32405, g3245, g3246, g32647, g32765,
g32964, g32965, g32966, g33202, g33226, g33248, g33267, g33322, g33338, g33369, g33558, g33699, g33717, g3375, g33904, g34066, g34067, g34079, g34113, g34168, g34446, g34449, g34453, g3451, g3452,
g34528, g34530, g34574, g34638, g34708, g34756, g34758, g34778, g34897, g34915, g34926, g35061, g35062, g35091, g35176, g3524, g35254, g35283, g35285, g35291, g35400, g35429, g35432, g35558, g35663,
g35667, g35696, g35859, g35872, g35943, g36067, g36081, g36138, g36187, g36198, g36199, g36200, g36388, g3641, g36465, g36466, g36484, g36497, g36545, g36611, g3674, g36854, g36897, g36898, g36938,
g36959, g37026, g37074, g37195, g37214, g37225, g37373, g37426, g37528, g37548, g37549, g37561, g37604, g37620, g378, g37863, g37955, g38047, g381, g38143, g38144, g38147, g38148, g38184, g38230,
g38231, g38246, g38247, g38291, g38324, g38348, g38355, g38356, g38466, g38467, g38547, g38548, g38610, g38619, g38691, g3873, g38810, g38841, g38877, g38927, g39034, g39062, g39063, g39068, g3909,
g39166, g39207, g39211, g39218, g39350, g39351, g39379, g39382, g39386, g39387, g39388, g39419, g39659, g39727, g39729, g39739, g39804, g39805, g39806, g39809, g39817, g39904, g3991, g3992, g39949,
g40195, g4034, g40342, g4036, g40588, g40697, g40823, g40824, g4085, g40923, g40967, g40968, g410, g41160, g41208, g41460, g41474, g4148, g415, g41506, g41533, g41566, g4160, g41698, g4171,
g41807, g41824, g41829, g41830, g41866, g41951, g41992, g42120, g42201, g42215, g42289, g42290, g42421, g42544, g42558, g42602, g4270, g42745, g42749, g42754, g42779, g42979, g43086, g43087, g43100,
g43192, g43234, g43236, g43237, g43359, g43507, g43537, g43589, g43668, g43743, g43790, g43807, g43830, g4388, g44, g4405, g44093, g44105, g44106, g44164, g44171, g44214, g44333, g4449, g44541,
g44565, g44580, g44611, g44741, g44805, g4481, g44833, g44951, g44955, g45148, g45253, g45589, g45605, g45606, g45607, g45653, g45662, g45732, g45734, g45755, g45797, g45821, g45852, g4586, g45869,
g45885, g45942, g45962, g45974, g46055, g46082, g46083, g46202, g46210, g46215, g46242, g46308, g46309, g46325, g46375, g46423, g46424, g46428, g46498, g46547, g46580, g4668, g46682, g46760, g46762,
g4692, g47100, g47101, g47111, g47162, g47202, g47232, g47285, g47287, g4736, g4740, g47402, g47528, g4757, g47589, g47691, g47802, g47808, g47836, g4790, g4791, g48240, g48307, g48325, g48374,
g48465, g48477, g4860, g4861, g487, g48977, g48978, g48981, g49009, g49054, g49055, g49057, g49115, g49311, g49353, g49380, g49387, g49412, g49449, g49471, g49492, g49597, g49605, g49816, g49817,
g49842, g4994, g49944, g50090, g50258, g50334, g50444, g50462, g50478, g50494, g50496, g50528, g50599, g50648, g50787, g50811, g50860, g50876, g50886, g50966, g50968, g51088, g51180, g51192, g51288,
g51505, g51570, g51615, g51707, g51731, g51786, g51799, g51854, g51872, g51899, g51909, g5192, g51964, g51986, g51994, g5200, g52031, g5204, g52082, g52083, g52084, g5211, g52149, g52233, g52241,
g52283, g52305, g5235, g52353, g52469, g52577, g52667, g52715, g52756, g52801, g52802, g52895, g52901, g52909, g52937, g53071, g53103, g53104, g53200, g53213, g53293, g53360, g53362, g53363, g53544,
g53546, g53568, g53600, g53629, g53655, g53816, g53867, g53960, g54020, g54082, g54170, g54189, g54197, g5421, g54388, g54399, g54478, g54583, g54593, g54833, g54901, g54904, g5492, g5493, g5494,
g5495, g55017, g5512, g5513, g55187, g55193, g55234, g55235, g55249, g55250, g55251, g55330, g55505, g55513, g55514, g55536, g55550, g55830, g5584, g55959, g56003, g56071, g56088, g56097, g56156,
g56197, g56419, g56467, g56469, g56486, g56579, g56580, g56604, g56605, g56624, g56625, g56702, g56711, g56925, g56985, g57046, g57124, g57323, g57355, g57357, g57366, g57395, g57396, g57409, g57410,
g57419, g57430, g57447, g57448, g57471, g57557, g5766, g5770, g5771, g5772, g5773, g57749, g57756, g57881, g57882, g57919, g58008, g58055, g58089, g58104, g58121, g58225, g5824, g58270, g58271,
g5829, g58314, g58580, g58610, g58651, g58698, g58742, g5882, g58824, g58880, g58884, g58966, g59069, g59098, g59126, g59169, g59373, g59421, g59422, g59664, g59722, g59732, g59733, g59891, g59894,
g59941, g60, g60043, g60285, g60309, g60386, g60471, g60499, g60521, g60582, g60607, g60677, g60693, g60754, g60949, g61043, g61044, g61212, g61274, g61349, g61381, g61435, g61438, g61550, g61575,
g61636, g61637, g6170, g61709, g61747, g61800, g61846, g61866, g61867, g61943, g61976, g62001, g62002, g62038, g62045, g62046, g62149, g62246, g62255, g6228, g62295, g62456, g62484, g6254, g62543,
g6255, g62604, g62786, g62848, g62952, g63047, g63100, g6311, g63139, g63213, g63227, g6326, g6329, g63315, g63354, g63371, g63372, g63386, g63436, g63465, g63474, g6352, g63569, g63613, g63664,
g63679, g63718, g63836, g63863, g63882, g63959, g63967, g64112, g64183, g64243, g64247, g64249, g64279, g64328, g64369, g64370, g64374, g64385, g64404, g64417, g64430, g64450, g6447, g64516, g64578,
g64591, g64685, g6469, g64823, g64878, g64879, g64880, g6493, g64931, g64932, g65146, g65275, g6534, g6535, g6537, g65391, g65438, g65548, g65824, g65918, g65933, g65937, g65964, g65989, g66034,
g66076, g66103, g66134, g66147, g66148, g66168, g66249, g66328, g66341, g66345, g66365, g66366, g66444, g66568, g66571, g66748, g66763, g66864, g66871, g66895, g66956, g67010, g67043, g6705, g67061,
g67064, g67130, g67326, g67332, g67397, g67519, g67645, g6772, g67754, g6778, g67810, g67811, g67885, g67936, g67956, g67977, g68066, g6808, g6809, g68315, g68332, g68337, g68558, g68612, g68676,
g68712, g68762, g6902, g69037, g691, g69116, g69191, g69279, g69426, g69436, g69465, g69470, g69474, g69547, g69827, g69832, g69960, g69994, g70264, g70340, g70443, g70462, g70540, g70545, g70568,
g70755, g7087, g7088, g7089, g7096, g71012, g71151, g71234, g71494, g71495, g71497, g71531, g71588, g71605, g71812, g71854, g71858, g71973, g71999, g7201, g7212, g72161, g72195, g72216, g72262,
g72327, g72375, g72491, g72556, g72572, g72574, g72582, g72596, g72642, g72854, g72949, g7299, g72998, g7300, g73077, g73139, g73163, g7329, g73336, g73352, g73394, g7341, g73476, g73655, g7366,
g73731, g73829, g73899, g73998, g74060, g7426, g74287, g74313, g74559, g74758, g74809, g74863, g74884, g74928, g751, g75129, g75378, g75431, g75473, g7548, g7556, g75570, g75590, g7592, g75927,
g7597, g76054, g76217, g76218, g76238, g76271, g76310, g7641, g7642, g7643, g7663, g76692, g7684, g77121, g77170, g77191, g77388, g77527, g77582, g77735, g77775, g77872, g77893, g77996, g78194,
g78201, g78236, g78314, g78325, g78354, g78420, g78425, g7866, g78787, g78827, g78858, g78859, g78955, g79017, g79180, g79323, g7933, g79540, g7960, g79722, g79890, g79927, g79956, g8020, g80200,
g80259, g80316, g80323, g8054, g8080, g8082, g810, g8347, g8482, g851, g8704, g8723, g8724, g8759, g8884, g90, g9126, g9159, g9225, g9377, g9548, g9687, g9689, g97, g9753,
g9776, g981, g9821, g992, g9925, g9957, g9958, g9976, g9977, maker-scaffold00003-snap-gene-2.39, maker-scaffold00008-augustus-gene-0.26, maker-scaffold00011-snap-gene-1.37, maker-scaffold00014-snap-gene-0.24, maker-scaffold00021-augustus-gene-0.50, maker-scaffold00021-snap-gene-1.50, maker-scaffold00042-snap-gene-1.42, maker-scaffold00052-snap-gene-1.63, maker-scaffold00060-snap-gene-1.63, maker-scaffold00105-augustus-gene-0.38, maker-scaffold00156-augustus-gene-1.47, maker-scaffold00193-augustus-gene-0.38, maker-scaffold00201-snap-gene-0.49, maker-scaffold00202-augustus-gene-0.28, maker-scaffold00226-snap-gene-1.25, maker-scaffold00229-snap-gene-1.25,
maker-scaffold00229-snap-gene-1.28, maker-scaffold00247-augustus-gene-0.31, maker-scaffold00259-snap-gene-1.24, maker-scaffold00281-snap-gene-0.36, maker-scaffold00301-snap-gene-1.21, maker-scaffold00302-augustus-gene-0.37, maker-scaffold00305-augustus-gene-0.38, maker-scaffold00319-snap-gene-0.45, maker-scaffold00323-snap-gene-1.18, maker-scaffold00347-augustus-gene-0.35, maker-scaffold00361-snap-gene-1.13, maker-scaffold00399-augustus-gene-0.37, maker-scaffold00409-snap-gene-0.48, maker-scaffold00479-snap-gene-0.43, maker-scaffold00522-snap-gene-0.45, maker-scaffold00541-snap-gene-0.48, maker-scaffold00573-augustus-gene-1.8, maker-scaffold00624-snap-gene-0.36, maker-scaffold00636-augustus-gene-0.33, maker-scaffold00648-augustus-gene-0.50, maker-scaffold00652-augustus-gene-0.38, maker-scaffold00658-augustus-gene-0.44, maker-scaffold00774-augustus-gene-0.49, maker-scaffold00791-snap-gene-0.37, maker-scaffold00803-augustus-gene-0.38,
maker-scaffold00805-snap-gene-0.60, maker-scaffold00824-snap-gene-0.27, maker-scaffold00847-augustus-gene-0.34, maker-scaffold00859-snap-gene-0.55, maker-scaffold00864-augustus-gene-0.39, maker-scaffold00892-snap-gene-0.49, maker-scaffold01018-snap-gene-0.44, maker-scaffold01040-augustus-gene-0.24, maker-scaffold01124-snap-gene-0.33, maker-scaffold01129-augustus-gene-0.34, maker-scaffold01136-snap-gene-0.41, maker-scaffold01149-augustus-gene-0.49, maker-scaffold01197-snap-gene-0.46, maker-scaffold01221-augustus-gene-0.25, maker-scaffold01223-snap-gene-0.32, maker-scaffold01257-augustus-gene-0.27, maker-scaffold01257-snap-gene-0.31, maker-scaffold01283-snap-gene-0.27, maker-scaffold01286-augustus-gene-0.16, maker-scaffold01343-augustus-gene-0.30, maker-scaffold01371-augustus-gene-0.32, maker-scaffold01425-augustus-gene-0.43, maker-scaffold01427-augustus-gene-0.24, maker-scaffold01448-snap-gene-0.26, maker-scaffold01449-snap-gene-0.28,
maker-scaffold01455-snap-gene-0.44, maker-scaffold01457-augustus-gene-0.38, maker-scaffold01502-snap-gene-0.34, maker-scaffold01562-augustus-gene-0.35, maker-scaffold01621-snap-gene-0.49, maker-scaffold01655-augustus-gene-0.20, maker-scaffold01666-snap-gene-0.26, maker-scaffold01732-augustus-gene-0.26, maker-scaffold01741-augustus-gene-0.21, maker-scaffold01769-snap-gene-0.51, maker-scaffold01789-snap-gene-0.35, maker-scaffold01894-snap-gene-0.18, maker-scaffold01945-snap-gene-0.34, maker-scaffold01956-snap-gene-0.39, maker-scaffold01973-augustus-gene-0.25, maker-scaffold01983-augustus-gene-0.38, maker-scaffold02022-augustus-gene-0.19, maker-scaffold02041-augustus-gene-0.36, maker-scaffold02089-augustus-gene-0.40, maker-scaffold02102-snap-gene-0.24, maker-scaffold02137-augustus-gene-0.19, maker-scaffold02182-snap-gene-0.23, maker-scaffold02198-augustus-gene-0.28, maker-scaffold02227-augustus-gene-0.28, maker-scaffold02267-snap-gene-0.33,
maker-scaffold02319-augustus-gene-0.29, maker-scaffold02334-snap-gene-0.23, maker-scaffold02335-snap-gene-0.34, maker-scaffold02510-augustus-gene-0.20, maker-scaffold02520-snap-gene-0.24, maker-scaffold02526-snap-gene-0.22, maker-scaffold02593-augustus-gene-0.18, maker-scaffold02673-augustus-gene-0.21, maker-scaffold02714-augustus-gene-0.27, maker-scaffold02803-snap-gene-0.23, maker-scaffold02823-augustus-gene-0.28, maker-scaffold02944-snap-gene-0.20, maker-scaffold02962-augustus-gene-0.21, maker-scaffold02988-augustus-gene-0.20, maker-scaffold03108-snap-gene-0.11, maker-scaffold03134-snap-gene-0.16, maker-scaffold03195-augustus-gene-0.20, maker-scaffold03218-snap-gene-0.22, maker-scaffold03220-augustus-gene-0.24, maker-scaffold03291-snap-gene-0.19, maker-scaffold03353-augustus-gene-0.14, maker-scaffold03399-augustus-gene-0.12, maker-scaffold03442-snap-gene-0.19, maker-scaffold03489-snap-gene-0.27, maker-scaffold03492-augustus-gene-0.25,
maker-scaffold03553-augustus-gene-0.35, maker-scaffold03563-snap-gene-0.28, maker-scaffold03576-augustus-gene-0.14, maker-scaffold03581-augustus-gene-0.15, maker-scaffold03589-augustus-gene-0.20, maker-scaffold03592-snap-gene-0.25, maker-scaffold03599-snap-gene-0.22, maker-scaffold03621-snap-gene-0.31, maker-scaffold03662-snap-gene-0.18, maker-scaffold03940-augustus-gene-0.18, maker-scaffold03946-augustus-gene-0.15, maker-scaffold04066-augustus-gene-0.18, maker-scaffold04189-snap-gene-0.19, maker-scaffold04243-augustus-gene-0.15, maker-scaffold04261-snap-gene-0.11, maker-scaffold04312-snap-gene-0.20, maker-scaffold04312-snap-gene-0.21, maker-scaffold04396-augustus-gene-0.17, maker-scaffold04479-snap-gene-0.8, maker-scaffold04488-snap-gene-0.27, maker-scaffold04609-snap-gene-0.29, maker-scaffold04638-snap-gene-0.15, maker-scaffold04646-augustus-gene-0.21, maker-scaffold04774-augustus-gene-0.9, maker-scaffold04811-augustus-gene-0.8,
maker-scaffold04902-snap-gene-0.16, maker-scaffold04943-snap-gene-0.27, maker-scaffold04945-augustus-gene-0.14, maker-scaffold04967-snap-gene-0.10, maker-scaffold05163-augustus-gene-0.15, maker-scaffold05258-augustus-gene-0.16, maker-scaffold05266-snap-gene-0.31, maker-scaffold05267-snap-gene-0.12, maker-scaffold05272-augustus-gene-0.14, maker-scaffold05301-augustus-gene-0.22, maker-scaffold05364-augustus-gene-0.7, maker-scaffold05392-snap-gene-0.12, maker-scaffold05409-augustus-gene-0.14, maker-scaffold05450-augustus-gene-0.10, maker-scaffold05657-snap-gene-0.13, maker-scaffold05692-snap-gene-0.17, maker-scaffold05694-snap-gene-0.20, maker-scaffold05877-snap-gene-0.15, maker-scaffold05903-snap-gene-0.22, maker-scaffold05987-augustus-gene-0.18, maker-scaffold06000-snap-gene-0.20, maker-scaffold06144-snap-gene-0.16, maker-scaffold06194-snap-gene-0.15, maker-scaffold06215-snap-gene-0.16, maker-scaffold06250-snap-gene-0.12,
maker-scaffold06267-augustus-gene-0.20, maker-scaffold06367-snap-gene-0.10, maker-scaffold06384-snap-gene-0.18, maker-scaffold06407-snap-gene-0.17, maker-scaffold06550-augustus-gene-0.13, maker-scaffold06550-augustus-gene-0.14, maker-scaffold06762-augustus-gene-0.8, maker-scaffold06798-augustus-gene-0.3, maker-scaffold06842-snap-gene-0.11, maker-scaffold07161-augustus-gene-0.12, maker-scaffold07176-augustus-gene-0.13, maker-scaffold07189-augustus-gene-0.10, maker-scaffold07216-augustus-gene-0.9, maker-scaffold07324-augustus-gene-0.14, maker-scaffold07377-snap-gene-0.16, maker-scaffold07393-augustus-gene-0.9, maker-scaffold07394-augustus-gene-0.14, maker-scaffold07463-augustus-gene-0.10, maker-scaffold07473-augustus-gene-0.11, maker-scaffold07619-snap-gene-0.11, maker-scaffold07830-snap-gene-0.15, maker-scaffold07994-snap-gene-0.17, maker-scaffold08094-augustus-gene-0.12, maker-scaffold08359-snap-gene-0.7, maker-scaffold08416-snap-gene-0.11,
maker-scaffold08418-augustus-gene-0.8, maker-scaffold08489-snap-gene-0.5, maker-scaffold08490-augustus-gene-0.14, maker-scaffold08748-snap-gene-0.7, maker-scaffold08824-augustus-gene-0.8, maker-scaffold08826-snap-gene-0.16, maker-scaffold09269-augustus-gene-0.14, maker-scaffold09394-augustus-gene-0.14, maker-scaffold09427-snap-gene-0.8, maker-scaffold09457-snap-gene-0.11, maker-scaffold09545-snap-gene-0.11, maker-scaffold09738-augustus-gene-0.8, maker-scaffold09760-augustus-gene-0.9, maker-scaffold09831-snap-gene-0.9, maker-scaffold09919-augustus-gene-0.9, maker-scaffold09955-snap-gene-0.9, maker-scaffold10029-snap-gene-0.14, maker-scaffold10136-augustus-gene-0.3, maker-scaffold10197-snap-gene-0.10, maker-scaffold10720-augustus-gene-0.8, maker-scaffold10873-augustus-gene-0.16, maker-scaffold10923-snap-gene-0.8, maker-scaffold11014-snap-gene-0.13, maker-scaffold11028-augustus-gene-0.4, maker-scaffold11028-augustus-gene-0.5,
maker-scaffold11278-snap-gene-0.7, maker-scaffold11450-snap-gene-0.5, maker-scaffold11948-snap-gene-0.9, maker-scaffold12089-snap-gene-0.4, maker-scaffold12693-snap-gene-0.7, maker-scaffold12826-augustus-gene-0.9, maker-scaffold13121-snap-gene-0.5, maker-scaffold13515-augustus-gene-0.5, maker-scaffold13594-augustus-gene-0.7, maker-scaffold13618-snap-gene-0.4, maker-scaffold13678-snap-gene-0.5, maker-scaffold14221-snap-gene-0.8, maker-scaffold14550-snap-gene-0.8, maker-scaffold14763-snap-gene-0.4, maker-scaffold14985-snap-gene-0.4, maker-scaffold15077-snap-gene-0.6, maker-scaffold15171-augustus-gene-0.6, maker-scaffold15427-augustus-gene-0.3, maker-scaffold15472-snap-gene-0.9, maker-scaffold15736-snap-gene-0.6, maker-scaffold15738-snap-gene-0.4, maker-scaffold15960-snap-gene-0.12, maker-scaffold16171-snap-gene-0.4, maker-scaffold16438-augustus-gene-0.7, maker-scaffold16568-augustus-gene-0.2,
maker-scaffold17310-snap-gene-0.4, maker-scaffold17352-augustus-gene-0.7, maker-scaffold18012-snap-gene-0.4, maker-scaffold18128-augustus-gene-0.2, maker-scaffold18775-snap-gene-0.3, maker-scaffold19750-snap-gene-0.2, maker-scaffold19803-snap-gene-0.7, maker-scaffold19990-snap-gene-0.5, maker-scaffold20325-snap-gene-0.3, maker-scaffold20479-snap-gene-0.3, maker-scaffold20764-augustus-gene-0.3, maker-scaffold22212-snap-gene-0.4, maker-scaffold25957-augustus-gene-0.3, maker-scaffold26242-augustus-gene-0.3, maker-scaffold26290-augustus-gene-0.2, maker-scaffold26623-snap-gene-0.4, maker-scaffold26819-snap-gene-0.6, maker-scaffold27382-augustus-gene-0.2, maker-scaffold27692-snap-gene-0.3, maker-scaffold29186-augustus-gene-0.4, maker-scaffold29771-snap-gene-0.1, maker-scaffold33294-snap-gene-0.3, maker-scaffold33433-augustus-gene-0.6, maker-scaffold33459-snap-gene-0.4, maker-scaffold33548-augustus-gene-0.1,
maker-scaffold38392-augustus-gene-0.2, snap_masked-scaffold00055-abinit-gene-1.23, snap_masked-scaffold00350-abinit-gene-0.22, snap_masked-scaffold00386-abinit-gene-0.14, snap_masked-scaffold00394-abinit-gene-0.18, snap_masked-scaffold00453-abinit-gene-1.2, snap_masked-scaffold00888-abinit-gene-0.31, snap_masked-scaffold01186-abinit-gene-0.22, snap_masked-scaffold01386-abinit-gene-0.32, snap_masked-scaffold01527-abinit-gene-0.11, snap_masked-scaffold01953-abinit-gene-0.15, snap_masked-scaffold02243-abinit-gene-0.26, snap_masked-scaffold02539-abinit-gene-0.10, snap_masked-scaffold02607-abinit-gene-0.16, snap_masked-scaffold02737-abinit-gene-0.13, snap_masked-scaffold03018-abinit-gene-0.15, snap_masked-scaffold04114-abinit-gene-0.8, snap_masked-scaffold04229-abinit-gene-0.5, snap_masked-scaffold04846-abinit-gene-0.22, snap_masked-scaffold06152-abinit-gene-0.13, snap_masked-scaffold06976-abinit-gene-0.7, snap_masked-scaffold07236-abinit-gene-0.5, snap_masked-scaffold09008-abinit-gene-0.7, snap_masked-scaffold09074-abinit-gene-0.6, snap_masked-scaffold09115-abinit-gene-0.4,
snap_masked-scaffold09814-abinit-gene-0.6, snap_masked-scaffold10881-abinit-gene-0.8, snap_masked-scaffold12355-abinit-gene-0.3, snap_masked-scaffold12409-abinit-gene-0.2, snap_masked-scaffold14996-abinit-gene-0.5, snap_masked-scaffold15412-abinit-gene-0.1, snap_masked-scaffold15757-abinit-gene-0.3, snap_masked-scaffold16593-abinit-gene-0.3, snap_masked-scaffold19869-abinit-gene-0.5, snap_masked-scaffold20207-abinit-gene-0.1, snap_masked-scaffold20936-abinit-gene-0.2, snap_masked-scaffold22414-abinit-gene-0.1, snap_masked-scaffold22892-abinit-gene-0.1, snap_masked-scaffold23433-abinit-gene-0.3, snap_masked-scaffold26012-abinit-gene-0.1, snap_masked-scaffold28097-abinit-gene-0.0, snap_masked-scaffold36769-abinit-gene-0.1, snap_masked-scaffold40967-abinit-gene-0.3
